L-arginine biosynthesis in Methylocapsa palsarum

Class: Amino-acid biosynthesis. Proteins placed by automatic annotation (unreviewed entries).

Sub-pathway: N(2)-acetyl-L-ornithine from L-glutamate
Step 1 of 4: amino-acid N-acetyltransferase (EC 2.3.1.1); glutamate N-acetyltransferase (EC 2.3.1.35). Genes: argJ (SAMN05444581_10931, A0A1I4A2L8)
  L-glutamate + acetyl-CoA = N-acetyl-L-glutamate + CoA + H(+) [RHEA:24292]
  N(2)-acetyl-L-ornithine + L-glutamate = N-acetyl-L-glutamate + L-ornithine [RHEA:15349]
Step 2 of 4: acetylglutamate kinase (EC 2.7.2.8). Genes: argB (SAMN05444581_11059, A0A1I4AEV2)
  N-acetyl-L-glutamate + ATP = N-acetyl-L-glutamyl 5-phosphate + ADP [RHEA:14629]
Step 3 of 4: N-acetyl-gamma-glutamyl-phosphate reductase (EC 1.2.1.38). Genes: argC (SAMN05444581_11036, A0A1I4AF65)
  N-acetyl-L-glutamate 5-semialdehyde + phosphate + NADP(+) = N-acetyl-L-glutamyl 5-phosphate + NADPH + H(+) [RHEA:21588]
Step 4 of 4: acetylornithine transaminase (EC 2.6.1.11). Genes: argD (SAMN05444581_10330, A0A1I3XCK9)
  N(2)-acetyl-L-ornithine + 2-oxoglutarate = N-acetyl-L-glutamate 5-semialdehyde + L-glutamate [RHEA:18049]

Sub-pathway: carbamoyl phosphate from bicarbonate
Step 1 of 1: carbamoyl-phosphate synthase (glutamine-hydrolyzing) (EC 6.3.5.5). Genes: carA (SAMN05444581_11050, A0A1I4AEE1)
  hydrogencarbonate + L-glutamine + 2 ATP + H2O = carbamoyl phosphate + L-glutamate + 2 ADP + phosphate + 2 H(+) [RHEA:18633]
  L-glutamine + H2O = L-glutamate + NH4(+) [RHEA:15889]
Step 1 of 1: carbamoyl-phosphate synthase (glutamine-hydrolyzing) (EC 6.3.5.5); carbamoyl-phosphate synthase (ammonia) (EC 6.3.4.16). Genes: carB (SAMN05444581_101377, A0A1I3W604)
  hydrogencarbonate + L-glutamine + 2 ATP + H2O = carbamoyl phosphate + L-glutamate + 2 ADP + phosphate + 2 H(+) [RHEA:18633]
  hydrogencarbonate + NH4(+) + 2 ATP = carbamoyl phosphate + 2 ADP + phosphate + 2 H(+) [RHEA:18029]

Sub-pathway: L-arginine from L-ornithine and carbamoyl phosphate
Step 2 of 3: argininosuccinate synthase (EC 6.3.4.5). Genes: argG (SAMN05444581_108185, A0A1I3ZVM3)
  L-citrulline + L-aspartate + ATP = 2-(N(omega)-L-arginino)succinate + AMP + diphosphate + H(+) [RHEA:10932]
Step 3 of 3: argininosuccinate lyase (EC 4.3.2.1). Genes: argH (SAMN05444581_101535, A0A1I3WE53)
  2-(N(omega)-L-arginino)succinate = fumarate + L-arginine [RHEA:24020]
